A KEGG organism pathway
Organism: Chryseobacterium daecheongense (Prokaryotes > Bacteria > Bacteroidota > Chryseobacterium)
Derived from the reference map by orthology, which does not show that the pathway is active here.

Reaction sequence 1:
1) Pyruvate + Thiamin diphosphate => 2-(alpha-Hydroxyethyl)thiamine diphosphate. Pyruvate + Thiamin diphosphate <=> 2-(alpha-Hydroxyethyl)thiamine diphosphate + CO2 (R00014, EC 1.2.4.1). Catalysed by pyruvate dehydrogenase E1 component subunit alpha: pdhA (MUU74_14375); pyruvate dehydrogenase E1 component subunit beta: MUU74_08985.
2) 2-(alpha-Hydroxyethyl)thiamine diphosphate + Enzyme N6-(lipoyl)lysine <=> [Dihydrolipoyllysine-residue acetyltransferase] S-acetyldihydrolipoyllysine + Thiamin diphosphate (R03270, EC 1.2.4.1). Catalysed by pyruvate dehydrogenase E1 component subunit alpha: pdhA; pyruvate dehydrogenase E1 component subunit beta: MUU74_08985.
3) [Dihydrolipoyllysine-residue acetyltransferase] S-acetyldihydrolipoyllysine <=> Acetyl-CoA + Enzyme N6-(dihydrolipoyl)lysine. Acetyl-CoA + Enzyme N6-(dihydrolipoyl)lysine <=> CoA + [Dihydrolipoyllysine-residue acetyltransferase] S-acetyldihydrolipoyllysine (R02569, EC 2.3.1.12). Catalysed by pyruvate dehydrogenase E2 component (dihydrolipoyllysine-residue acetyltransferase): MUU74_14370.
* Alternative to steps 1-3: Pyruvate => Acetyl-CoA. Pyruvate + CoA + NAD+ <=> Acetyl-CoA + CO2 + NADH + H+ (R00209, EC 1.2.1.104). Catalysed by pyruvate dehydrogenase E1 component subunit alpha: pdhA; pyruvate dehydrogenase E1 component subunit beta: MUU74_08985; dihydrolipoyl dehydrogenase: lpdA (MUU74_11255), lpdA (MUU74_12500); pyruvate dehydrogenase E2 component (dihydrolipoyllysine-residue acetyltransferase): MUU74_14370.
4) Enzyme N6-(dihydrolipoyl)lysine <=> Enzyme N6-(lipoyl)lysine. Enzyme N6-(dihydrolipoyl)lysine + NAD+ <=> Enzyme N6-(lipoyl)lysine + NADH + H+ (R07618, EC 1.8.1.4). Catalysed by dihydrolipoyl dehydrogenase: lpdA.

Reaction sequence 2:
1) Phosphoenolpyruvate + CO2 => Oxaloacetate. Orthophosphate + Oxaloacetate <=> H2O + Phosphoenolpyruvate + CO2 (R00345, EC 4.1.1.31). Catalysed by phosphoenolpyruvate carboxylase: MUU74_15535.
2) Oxaloacetate <=> (S)-Malate. (S)-Malate + NAD+ <=> Oxaloacetate + NADH + H+ (R00342, EC 1.1.1.37). Catalysed by malate dehydrogenase: MUU74_09830.

Further reactions:
* (S)-Malate <=> Pyruvate + CO2. (S)-Malate + NADP+ <=> Pyruvate + CO2 + NADPH + H+ (R00216, EC 1.1.1.40). Catalysed by malate dehydrogenase (oxaloacetate-decarboxylating)(NADP+): MUU74_02130.
* Phosphoenolpyruvate => Pyruvate. ATP + Pyruvate <=> ADP + Phosphoenolpyruvate (R00200, EC 2.7.1.40). Catalysed by pyruvate kinase: pyk (MUU74_07455).
* Acetate <=> Acetyl adenylate. ATP + Acetate <=> Diphosphate + Acetyl adenylate (R00316, EC 6.2.1.1). Catalysed by acetyl-CoA synthetase: acs (MUU74_15390).
* Acetyl adenylate <=> Acetyl-CoA. Acetyl adenylate + CoA <=> AMP + Acetyl-CoA (R00236, EC 6.2.1.1). Catalysed by acetyl-CoA synthetase: acs.
* Acetyl-CoA => Acetoacetyl-CoA. 2 Acetyl-CoA <=> CoA + Acetoacetyl-CoA (R00238, EC 2.3.1.9). Catalysed by acetyl-CoA C-acetyltransferase: MUU74_04090, MUU74_12960.
* Acetyl-CoA => (S)-Malate. (S)-Malate + CoA <=> Acetyl-CoA + H2O + Glyoxylate (R00472, EC 2.3.3.9). Catalysed by malate synthase: aceB (MUU74_08810).
* Acetyl-CoA => Malonyl-CoA. ATP + Acetyl-CoA + HCO3- <=> ADP + Orthophosphate + Malonyl-CoA (R00742, EC 6.4.1.2). Catalysed by acetyl-CoA carboxylase, biotin carboxylase subunit: accC (MUU74_07075); acetyl-CoA carboxylase carboxyl transferase subunit alpha: MUU74_07015; acetyl-CoA carboxylase carboxyl transferase subunit beta: accD (MUU74_04840); acetyl-CoA carboxylase biotin carboxyl carrier protein: accB (MUU74_07080).
* Acetyl-CoA => alpha-Isopropylmalate. alpha-Isopropylmalate + CoA <=> Acetyl-CoA + 3-Methyl-2-oxobutanoic acid + H2O (R01213, EC 2.3.3.13). Catalysed by 2-isopropylmalate synthase: MUU74_13895.
* Oxaloacetate <=> Phosphoenolpyruvate. ATP + Oxaloacetate <=> ADP + Phosphoenolpyruvate + CO2 (R00341, EC 4.1.1.49). Catalysed by phosphoenolpyruvate carboxykinase (ATP): pckA (MUU74_03465), pckA (MUU74_16965), pckA (MUU74_17625).
* Phosphoenolpyruvate => Pyruvate. Nucleoside triphosphate + Pyruvate <=> NDP + Phosphoenolpyruvate (R02320, EC 2.7.1.40). Catalysed by pyruvate kinase: pyk.
* (S)-Malate <=> Fumarate. (S)-Malate <=> Fumarate + H2O (R01082, EC 4.2.1.2). Catalysed by fumarate hydratase, class II: fumC (MUU74_05970).
* (S)-Malate <=> Oxaloacetate. (S)-Malate + FAD <=> Oxaloacetate + FADH2 (R01257, EC 1.1.5.4). Catalysed by malate dehydrogenase (quinone): mqo (MUU74_01440).
* Acetaldehyde <=> Acetate. Acetaldehyde + NAD+ + H2O <=> Acetate + NADH + H+ (R00710, EC 1.2.1.3). Catalysed by aldehyde dehydrogenase (NAD+): MUU74_10950.
* (R)-S-Lactoylglutathione => (R)-Lactate. (R)-S-Lactoylglutathione + H2O <=> Glutathione + (R)-Lactate (R01736, EC 3.1.2.6). Catalysed by hydroxyacylglutathione hydrolase: MUU74_08565.

Compounds on the reference map, across all species:
Pyruvate; Acetyl-CoA; Acetate; Oxaloacetate; Succinate; Formate; Thiamin diphosphate; Phosphoenolpyruvate; Malonyl-CoA; Acetaldehyde; Fumarate; (S)-Malate; (S)-Lactate; Acetyl phosphate; (R)-Lactate; Acetoacetyl-CoA; (S)-Lactaldehyde; Ethanol; Methylglyoxal; (R)-Lactaldehyde; (R)-2-Hydroxybutane-1,2,4-tricarboxylate; (R)-2-Ethylmalate; alpha-Isopropylmalate; Acetylenedicarboxylate; (R)-S-Lactoylglutathione; 2-Hydroxyethylenedicarboxylate; 2-(alpha-Hydroxyethyl)thiamine diphosphate; Acetyl adenylate; 2-Propylmalate; Enzyme N6-(lipoyl)lysine; Enzyme N6-(dihydrolipoyl)lysine; [Dihydrolipoyllysine-residue acetyltransferase] S-acetyldihydrolipoyllysine

Name of this pathway: Pyruvate metabolism - Chryseobacterium daecheongense
KEGG pathway cdae00620
Class: Metabolism > Carbohydrate metabolism

Modules complete in this genome:
* CAM (Crassulacean acid metabolism), dark (M00168)
* Pyruvate oxidation, pyruvate => acetyl-CoA (M00307)

Related pathways:
* Glycolysis / Gluconeogenesis; Citrate cycle (TCA cycle); Fatty acid biosynthesis; Alanine, aspartate and glutamate metabolism; Glycine, serine and threonine metabolism; Valine, leucine and isoleucine biosynthesis; Lysine biosynthesis; Glyoxylate and dicarboxylate metabolism; Propanoate metabolism; Butanoate metabolism; Nicotinate and nicotinamide metabolism
